O-Antigen nucleotide sugar biosynthesis - Geodermatophilus obscurus
KEGG pathway gob00541
Organism: Geodermatophilus obscurus (Prokaryotes > Bacteria > Actinomycetota > Geodermatophilus)
Projected from a reference pathway through KEGG orthologs, so not all of it need apply to this organism.
Class: Metabolism > Glycan biosynthesis and metabolism

dTDP-L-Rha biosynthesis, Glc-1P => dTDP-L-Rha (module M00793, complete in this genome):
1. D-Glucose 1-phosphate => dTDP-glucose. dTTP + D-Glucose 1-phosphate <=> Diphosphate + dTDP-glucose (R02328, EC 2.7.7.24). Catalysed by glucose-1-phosphate thymidylyltransferase: Gobs_4306.
2. dTDP-glucose => dTDP-4-oxo-6-deoxy-D-glucose. dTDP-glucose <=> dTDP-4-oxo-6-deoxy-D-glucose + H2O (R06513, EC 4.2.1.46). Catalysed by dTDP-glucose 4,6-dehydratase: Gobs_0464, Gobs_4331.
3. dTDP-4-oxo-6-deoxy-D-glucose <=> dTDP-4-dehydro-beta-L-rhamnose (R06514, EC 5.1.3.13). Catalysed by dTDP-4-dehydrorhamnose 3,5-epimerase: Gobs_0366, Gobs_4174.
4. dTDP-4-dehydro-beta-L-rhamnose => dTDP-L-rhamnose. dTDP-L-rhamnose + NADP+ <=> dTDP-4-dehydro-beta-L-rhamnose + NADPH + H+ (R02777, EC 1.1.1.133). Catalysed by dTDP-4-dehydrorhamnose reductase: Gobs_4330.

ADP-LDmanHep biosynthesis, sedoheptulose-7P => ADP-LDmanHep (module M00064, partly present):
1. Sedoheptulose 7-phosphate <=> D-glycero-beta-D-manno-Heptose 7-phosphate (R05645, EC 5.3.1.28). Catalysed by D-sedoheptulose 7-phosphate isomerase: Gobs_0460.
2. D-glycero-beta-D-manno-Heptose 7-phosphate => D-glycero-beta-D-manno-Heptose 1,7-bisphosphate. ATP + D-glycero-beta-D-manno-Heptose 7-phosphate <=> ADP + D-glycero-beta-D-manno-Heptose 1,7-bisphosphate (R05646, EC 2.7.1.167). Catalysed by D-beta-D-heptose 7-phosphate kinase / D-beta-D-heptose 1-phosphate adenosyltransferase: Gobs_0461.
3. D-glycero-beta-D-manno-Heptose 1,7-bisphosphate => D-glycero-beta-D-manno-Heptose 1-phosphate. Reaction R05647. No gene is listed for this step.
4. D-glycero-beta-D-manno-Heptose 1-phosphate => ADP-D-glycero-beta-D-manno-heptose. ATP + D-glycero-beta-D-manno-Heptose 1-phosphate <=> Diphosphate + ADP-D-glycero-beta-D-manno-heptose (R05644, EC 2.7.7.70). Catalysed by D-beta-D-heptose 7-phosphate kinase / D-beta-D-heptose 1-phosphate adenosyltransferase: Gobs_0461.
5. ADP-D-glycero-beta-D-manno-heptose => ADP-L-glycero-beta-D-manno-heptose. Reaction R05176. No gene is listed for this step.

Further reactions:
* UDP-glucose => UDP-glucuronate. UDP-glucose + H2O + 2 NAD+ <=> UDP-glucuronate + 2 NADH + 2 H+ (R00286, EC 1.1.1.22). Catalysed by UDPglucose 6-dehydrogenase: Gobs_0421, Gobs_0912.
* UDP-N-acetyl-alpha-D-glucosamine => N-Acetyl-D-mannosamine. UDP-N-acetyl-alpha-D-glucosamine + H2O <=> N-Acetyl-D-mannosamine + UDP (R00414, EC 3.2.1.183). Catalysed by UDP-N-acetylglucosamine 2-epimerase (hydrolysing): Gobs_4333.
* D-Glucose 1-phosphate <=> CDP-glucose. CTP + D-Glucose 1-phosphate <=> Diphosphate + CDP-glucose (R00956, EC 2.7.7.33). Catalysed by glucose-1-phosphate cytidylyltransferase: Gobs_0369.
* UDP-2-acetamido-3-amino-2,3-dideoxy-alpha-D-glucuronate => UDP-2,3-diacetamido-2,3-dideoxy-alpha-D-glucuronate. Acetyl-CoA + UDP-2-acetamido-3-amino-2,3-dideoxy-alpha-D-glucuronate <=> CoA + UDP-2,3-diacetamido-2,3-dideoxy-alpha-D-glucuronate (R10100, EC 2.3.1.201). Catalysed by UDP-2-acetamido-3-amino-2,3-dideoxy-glucuronate N-acetyltransferase: Gobs_4289.
* Sedoheptulose 7-phosphate <=> D-glycero-alpha-D-manno-Heptose 7-phosphate (R09769, EC 5.3.1.28). Catalysed by D-sedoheptulose 7-phosphate isomerase: Gobs_0460.
* UDP-N-acetyl-alpha-D-glucosamine <=> UDP-N-acetyl-D-mannosamine (R00420, EC 5.1.3.14). Catalysed by UDP-N-acetylglucosamine 2-epimerase (non-hydrolysing): Gobs_4701.
* D-Mannose 1-phosphate <=> GDP-mannose. GTP + D-Mannose 1-phosphate <=> Diphosphate + GDP-mannose (R00885, EC 2.7.7.13). Catalysed by mannose-1-phosphate guanylyltransferase: Gobs_4317.
* D-Glucose 1-phosphate <=> UDP-glucose. UTP + D-Glucose 1-phosphate <=> Diphosphate + UDP-glucose (R00289, EC 2.7.7.9). Catalysed by UTP--glucose-1-phosphate uridylyltransferase: Gobs_0884.
* N-Acetyl-alpha-D-glucosamine 1-phosphate => UDP-N-acetyl-alpha-D-glucosamine. UTP + N-Acetyl-alpha-D-glucosamine 1-phosphate <=> Diphosphate + UDP-N-acetyl-alpha-D-glucosamine (R00416, EC 2.7.7.23). Catalysed by bifunctional UDP-N-acetylglucosamine pyrophosphorylase / glucosamine-1-phosphate N-acetyltransferase: Gobs_0910.

Modules complete in this genome:
* dTDP-L-Rha biosynthesis, Glc-1P => dTDP-L-Rha (M00793)
